Fructose and mannose metabolism - Pseudoduganella armeniaca
KEGG pathway masz00051
Organism: Pseudoduganella armeniaca (Prokaryotes > Bacteria > Betaproteobacteria > Pseudoduganella)
Derived from the reference map by orthology, which does not show that the pathway is active here.
Class: Metabolism > Carbohydrate metabolism

GDP-Man biosynthesis, Fru-6P => GDP-Man (module M01000, complete in this genome):
Step 1: D-Fructose 6-phosphate <=> D-Mannose 6-phosphate. D-Mannose 6-phosphate <=> D-Fructose 6-phosphate (R00772, EC 5.3.1.8). Catalysed by mannose-1-phosphate guanylyltransferase / mannose-6-phosphate isomerase: C9I28_09785.
Step 2: D-Mannose 6-phosphate <=> D-Mannose 1-phosphate (R01818, EC 5.4.2.8). Catalysed by phosphomannomutase / phosphoglucomutase: C9I28_05825.
Step 3: D-Mannose 1-phosphate => GDP-mannose. GTP + D-Mannose 1-phosphate <=> Diphosphate + GDP-mannose (R00885, EC 2.7.7.13). Catalysed by mannose-1-phosphate guanylyltransferase: C9I28_09780; mannose-1-phosphate guanylyltransferase / mannose-6-phosphate isomerase: C9I28_09785.

GDP-6-deoxy-Tal biosynthesis, GDP-Man => GDP-6-deoxy-Tal (module M01019, complete in this genome):
Step 1: GDP-mannose => GDP-4-dehydro-6-deoxy-D-mannose. GDP-mannose <=> GDP-4-dehydro-6-deoxy-D-mannose + H2O (R00888, EC 4.2.1.47). Catalysed by GDPmannose 4,6-dehydratase: gmd (C9I28_04675).
Step 2: GDP-4-dehydro-6-deoxy-D-mannose => GDP-6-deoxy-D-talose. GDP-6-deoxy-D-talose + NAD+ <=> GDP-4-dehydro-6-deoxy-D-mannose + NADH + H+ (R03396, EC 1.1.1.135). Catalysed by GDP-6-deoxy-D-talose 4-dehydrogenase: C9I28_04680. Alternatively: GDP-6-deoxy-D-talose + NADP+ <=> GDP-4-dehydro-6-deoxy-D-mannose + NADPH + H+ (R03398, EC 1.1.1.135). Catalysed by GDP-6-deoxy-D-talose 4-dehydrogenase: C9I28_04680.

Further reactions:
  D-Fructose => D-Fructose 6-phosphate. ATP + D-Fructose <=> ADP + D-Fructose 6-phosphate (R00760, EC 2.7.1.4). Catalysed by fructokinase: C9I28_03535, C9I28_20675, C9I28_20925.
  D-Fructose 6-phosphate => D-Fructose 1,6-bisphosphate. ATP + D-Fructose 6-phosphate <=> ADP + D-Fructose 1,6-bisphosphate (R00756, EC 2.7.1.11). Catalysed by ATP-dependent phosphofructokinase / diphosphate-dependent phosphofructokinase: C9I28_04320.
  D-Fructose 1,6-bisphosphate => D-Fructose 6-phosphate. D-Fructose 1,6-bisphosphate + H2O <=> D-Fructose 6-phosphate + Orthophosphate (R00762, EC 3.1.3.11). Catalysed by fructose-1,6-bisphosphatase I: C9I28_24035.
  D-Fructose 6-phosphate <=> D-Fructose 1,6-bisphosphate. Diphosphate + D-Fructose 6-phosphate <=> Orthophosphate + D-Fructose 1,6-bisphosphate (R00764, EC 2.7.1.90). Catalysed by ATP-dependent phosphofructokinase / diphosphate-dependent phosphofructokinase: C9I28_04320.
  D-Fructose 1,6-bisphosphate <=> D-Glyceraldehyde 3-phosphate. D-Fructose 1,6-bisphosphate <=> Glycerone phosphate + D-Glyceraldehyde 3-phosphate (R01068, EC 4.1.2.13). Catalysed by fructose-bisphosphate aldolase, class II: C9I28_04465.
  D-Glyceraldehyde 3-phosphate <=> Glycerone phosphate (R01015, EC 5.3.1.1). Catalysed by triosephosphate isomerase (TIM): C9I28_20565.
  D-Fructose 1-phosphate <=> Glycerone phosphate + D-Glyceraldehyde (R02568, EC 4.1.2.13). Catalysed by fructose-bisphosphate aldolase, class II: C9I28_04465.
  D-Mannose => D-Mannose 6-phosphate. Protein N(pi)-phospho-L-histidine + D-Mannose <=> Protein histidine + D-Mannose 6-phosphate (R02630, EC 2.7.1.191). Catalysed by mannose PTS system EIIA component: C9I28_06195.
  GDP-mannose => GDP-D-mannuronate. GDP-mannose + H2O + 2 NAD+ <=> GDP-D-mannuronate + 2 NADH + 2 H+ (R00880, EC 1.1.1.132). Catalysed by GDP-mannose 6-dehydrogenase: C9I28_09765.
  1,4-beta-D-Mannan => D-Mannose. 1,4-beta-D-Mannan + (n-1) H2O <=> n D-Mannose (R01332, EC 3.2.1.78). Catalysed by mannan endo-1,4-beta-mannosidase: C9I28_17010; mannan endo-1,4-beta-mannosidase: C9I28_20650.
  L-Rhamnose <=> L-Rhamnulose (R02437, EC 5.3.1.14). Catalysed by L-rhamnose isomerase / sugar isomerase: rhaI (C9I28_08335).
  2,4-Diketo-3-deoxy-L-fuconate => (S)-Lactate. 2,4-Diketo-3-deoxy-L-fuconate + H2O <=> (S)-Lactate + Pyruvate (R10691, EC 3.7.1.26). Catalysed by 2,4-didehydro-3-deoxy-L-rhamnonate hydrolase: C9I28_05085.

Modules complete in this genome:
  GDP-Man biosynthesis, Fru-6P => GDP-Man (M01000)
  GDP-6-deoxy-Tal biosynthesis, GDP-Man => GDP-6-deoxy-Tal (M01019)
